One subsystem of EMBL GEMs Brachybacterium muris UCD AY4, a genome-scale metabolic model of Brachybacterium muris UCD AY4: 7 reactions and 5 genes.
The model file names no subsystems; reactions are grouped by the subsystem or pathway that their identifiers have in BiGG, VMH, KEGG or MetaCyc, so a group may be only a fragment of its pathway.

1. Acetylornithine deacetylase, EC 3.5.1.14, 3.5.1.16
   N2-Acetyl-L-ornithine + H2O → Acetate + L Ornithine  (cytosol)
   Genes: WP_017824766.1

2. N6 acetyl LL 2 6 diaminoheptanedioate amidohydrolase
   H2O + N6 Acetyl LL 2 6 diaminopimelate ⇌ LL-2,6-Diaminoheptanedioate + Acetate  (cytosol)
   Genes: WP_017823804.1

3. Ornithine transaminase, EC 2.6.1.13
   2-Oxoglutarate + L Ornithine → L-Glutamate + L-Glutamate 5-semialdehyde  (cytosol)

4. Acetyl L L diaminopimelate aminotransferase
   L-Glutamate + N Acetyl L 2 amino 6 oxopimelate → 2-Oxoglutarate + N6 Acetyl LL 2 6 diaminopimelate  (cytosol)

5. Tetrahydrodipicolinate acetyltransferase, EC 2.3.1.-, 2.3.1.89
   Acetyl-CoA + H2O + 2,3,4,5-Tetrahydrodipicolinate → Coenzyme A + N Acetyl L 2 amino 6 oxopimelate  (cytosol)
   Genes: WP_017823776.1

6. Imidazolonepropionase, EC 3.5.2, 3.5.2.7
   H2O + 4-Imidazolone-5-propanoate → N-Formimidoyl-L-glutamate  (cytosol)
   Genes: WP_017822210.1

7. Tryptophanase  L cysteine, EC 4.4.1.1, 4.4.1.28, 4.4.1.8
   L-Cysteine + H2O → H+ + Hydrogen sulfide + Ammonium + Pyruvate  (cytosol)
   Genes: WP_017822318.1

Subsystem: Amino acids and related molecules